Ubiquinone biosynthesis in Flammeovirga MY04

Genome GCF_001682195.2 (Bacteroidota); 3 of 9 orthologous groups present.

- UbiA, 4-hydroxybenzoate polyprenyltransferase (COG0382; EC 2.5.1.39): MY04_RS07525 (WP_066208236.1, 295 aa)
  an all-trans-polyprenyl diphosphate + 4-hydroxybenzoate = a 4-hydroxy-3-(all-trans-polyprenyl)benzoate + diphosphate
- AarF, Probable protein kinase of UbiI (COG0661): MY04_RS05650 (WP_066207515.1, 556 aa), MY04_RS07035 (WP_066208034.1, 440 aa)
- UbiG, 2-polyprenyl-6-hydroxyphenol methylase (COG2227; EC 2.1.1.222): MY04_RS01525 (WP_066205331.1, 265 aa), MY04_RS01870 (WP_066205497.1, 211 aa), MY04_RS12605 (WP_066210112.1, 280 aa), MY04_RS13295 (WP_066210264.1, 266 aa), MY04_RS14335 (WP_066210621.1, 280 aa), MY04_RS15965 (WP_066211217.1, 245 aa), MY04_RS24960 (WP_066215404.1, 237 aa)
  a 3-(all-trans-polyprenyl)benzene-1,2-diol + S-adenosyl-L-methionine = a 2-methoxy-6-(all-trans-polyprenyl)phenol + S-adenosyl-L-homocysteine + H(+)
Not found in this genome: UbiC (COG3161), UbiD (COG0043), UbiX (COG0163), UbiH (COG0654), COQ7 (COG2941), COQ4 (COG5031)
